Tcl1a
Organism: Mus musculus (translated from human by orthology)
Identifier: P56280
Protein name: T-cell leukemia/lymphoma protein 1A

Regulation collected from pathway and interaction resources:
Akt1 (RAC-alpha serine/threonine-protein kinase) acts on Tcl1a [HINT, HPRD, InnateDB, IntAct, NetPath, PhosphoPoint, SPIKE; PMID 10716693, 10983986, 11707444, 12009899, 25910212, 26871637, 27229929, 29997244, 25416956, 31515488, 19770358, 15169787, 16189514]
Akt3 (RAC-gamma serine/threonine-protein kinase) acts on Tcl1a [HPRD, InnateDB, PhosphoPoint, SPIKE; PMID 11707444]
Creb1 (Cyclic AMP-responsive element-binding protein 1) activates Tcl1a [SPIKE; PMID 20864035]
Tle5 (TLE family member 5) activates Tcl1a [SPIKE; PMID 12421830]
Pou5f1 (POU domain, class 5, transcription factor 1) induces transcription of Tcl1a [ExTRI, NTNU.Curated; PMID 17183653]
Binding partners, no direction known: Dnmt3a [HINT, HuRI, IntAct; PMID 33961781, 25416956, 31515488, 32296183]; H2ac1 [HPRD, SPIKE; PMID 16189514]; H2ac12 [HPRD, SPIKE; PMID 16189514]; H2ac20 [HPRD, SPIKE; PMID 16189514]; H2ac21 [HPRD, SPIKE; PMID 16189514]; H2ac25 [HPRD, SPIKE; PMID 16189514]; H2ac4 [HPRD, SPIKE; PMID 16189514]; H2aj [HPRD, SPIKE; PMID 16189514]; H2ax [HPRD, SPIKE; PMID 16189514]; Hist1h2af [HPRD, SPIKE; PMID 16189514]; Hist2h2aa1; Hist2h2aa2 [HPRD, SPIKE; PMID 16189514]; Lsm3 [HuRI, IntAct; PMID 25416956, 32296183]; Ntaq1 [HuRI, IntAct; PMID 27107012, 32296183]; Tcl1a [HINT, HuRI, IntAct, NetPath; PMID 10983986, 25416956, 32296183, 19770358]; Traf1 [HuRI, IntAct; PMID 25416956, 27107012, 32296183]; Ttc33 [HuRI, IntAct; PMID 25416956, 31515488, 32296183]; Txlna [HINT, HuRI, IntAct; PMID 33961781, 25416956, 32296183]